Transferases: glycosyltransferases (EC 2.4) in the metabolic network bigg_iSB619 of Staphylococcus aureus (strain N315)

- Purine-nucleoside phosphorylase (Adenosine) (PUNP1): alpha-D-ribose 1-phosphate + adenine <=> adenosine + phosphate [cytoplasm]. Genes: deoD or deoD. EC 2.4.2.1
- Glycogen synthase (ADPGlc) (GLCS1): ADP-alpha-D-glucose => ADP + alpha-maltotetraose [cytoplasm]. Genes: SA1291. EC 2.4.1.21
- Guanine phosphoribosyltransferase (GUAPRT): 5-phospho-alpha-D-ribose 1-diphosphate + guanine => GMP + diphosphate [cytoplasm]. Genes: SA1461. EC 2.4.2.7
- Hypoxanthine phosphoribosyltransferase (Hypoxanthine) (HXPRT): 5-phospho-alpha-D-ribose 1-diphosphate + hypoxanthine => IMP + diphosphate [cytoplasm]. Genes: SA0468. EC 2.4.2.8
- Purine-nucleoside phosphorylase (Deoxyadenosine) (PUNP2): 2-deoxy-alpha-D-ribose 1-phosphate + adenine <=> 2'-deoxyadenosine + phosphate [cytoplasm]. Genes: deoD or deoD. EC 2.4.2.1
- UDP-N-acetylglucosamine-N-acetylmuramyl-(pentapeptide)pyrophosphoryl-undecaprenol N-acetylglucosamine transferase (UAGPT3): UDP-N-acetyl-alpha-D-glucosamine + Undecaprenyl-diphospho-N-acetylmuramoyl-L-alanyl-D-glutamyl-meso-2,6-diaminopimeloyl-D-alanyl-D-alanine => UDP + H(+) + Undecaprenyl-diphospho-N-acetylmuramoyl-(N-acetylglucosamine)-L-ala-D-glu-meso-2,6-diaminopimeloyl-D-ala-D-ala [cytoplasm]. Genes: SA1251. EC 2.4.1.227
- ATP phosphoribosyltransferase (ATPPRT): 5-phospho-alpha-D-ribose 1-diphosphate + ATP + 3 H(+) => diphosphate + 1-(5-Phosphoribosyl)-ATP [cytoplasm]. Genes: SA2471. EC 2.4.2.17
- Glutamine phosphoribosyldiphosphate amidotransferase (GLUPRT): 5-phospho-alpha-D-ribose 1-diphosphate + L-glutamine + H2O => diphosphate + 5-phospho-beta-D-ribosylamine + L-glutamate [cytoplasm]. Genes: SA0922. EC 2.4.2.14
- NAPRTase (rev) (NAPRT): nicotinate beta-D-ribonucleotide + diphosphate <=> 5-phospho-alpha-D-ribose 1-diphosphate + H(+) + nicotinate [cytoplasm]. Genes: SA1729. EC 2.4.2.11
- Orotate phosphoribosyltransferase (ORPT): orotidine 5'-phosphate + diphosphate <=> 5-phospho-alpha-D-ribose 1-diphosphate + orotate [cytoplasm]. Genes: SA1048. EC 2.4.2.10
- Pyrimidine-nucleoside phosphorylase (cytosine) (PYNP1): alpha-D-ribose 1-phosphate + cytosine => cytidine + phosphate [cytoplasm]. Genes: SA1938. EC 2.4.2.2
- Xanthine phosphoribosyltransferase (XPPT): 5-phospho-alpha-D-ribose 1-diphosphate + xanthine => XMP + diphosphate [cytoplasm]. Genes: SA0373. EC 2.4.2.22
- Adenine phosphoribosyltransferase (ADPT): 5-phospho-alpha-D-ribose 1-diphosphate + adenine => diphosphate + AMP [cytoplasm]. Genes: SA1461. EC 2.4.2.7
- Anthranilate phosphoribosyltransferase (ANPRT): 5-phospho-alpha-D-ribose 1-diphosphate + anthranilate => diphosphate + N-(5-phospho-beta-D-ribosyl)anthranilate [cytoplasm]. Genes: SA1201. EC 2.4.2.18
- Deoxyuridine phosphorylase (DURIPP): 2-deoxy-alpha-D-ribose 1-phosphate + uracil <=> 2'-deoxyuridine + phosphate [cytoplasm]. Genes: deoD or deoD. EC 2.4.2.1
- Uracil phosphoribosyltransferase (UPPRT): diphosphate + UMP <=> 5-phospho-alpha-D-ribose 1-diphosphate + uracil [cytoplasm]. Genes: SA1041 or SA1914. EC 2.4.2.9
